A KEGG organism pathway
Organism: Yersinia massiliensis (Prokaryotes > Bacteria > Enterobacteria > Yersinia)
Genes are placed on KEGG's reference pathway by orthology. The organism may not use every step.

[Genes]
DA391_04350: 5-formyltetrahydrofolate cyclo-ligase [K01934; EC 6.3.3.2]
DA391_18905: type 3 dihydrofolate reductase [K00287; EC 1.5.1.3]
DA391_05640: serine hydroxymethyltransferase [K00600; EC 2.1.2.1]
DA391_04670: thymidylate synthase [K00560; EC 2.1.1.45]
DA391_01495: methionine synthase [K00548; EC 2.1.1.13]

The pathway described above: Folate transport and metabolism - Yersinia massiliensis
KEGG pathway yma04981
Class: Organismal Systems > Digestive system
